# Autophagy - yeast - Kwoniella dejecticola
KEGG pathway kdj04138
Organism: Kwoniella dejecticola (Eukaryotes > Fungi > Basidiomycetes > Tremellomycetes)
Projected from a reference pathway through KEGG orthologs, so not all of it need apply to this organism.
Class: Cellular Processes > Transport and catabolism

## Interactions and regulation (reference wiring, genes placed by orthology)
Key: -> activation, -| inhibition, => induced expression, =| repressed expression, --- binding, -+- dissociation, ..> indirect effect, -/- lost interaction, ... state change.
I303_102160/I303_104756 -> I303_104721/I303_107009
I303_104721/I303_107009 -| I303_108613; I303_107968 (phosphorylation, indirect effect)
I303_107968 -> I303_105586; I303_108613
I303_108613 -> I303_105586; I303_103988 (phosphorylation)
I303_103988 -> I303_105586; I303_108414
I303_105586 --- I303_107369; I303_101661
I303_105586 -> I303_108414
I303_104616/I303_105037 --- I303_106810
I303_101352 --- I303_106810
the complex of I303_108613 + I303_101549 + I303_103649 -> I303_101549 (phosphorylation)
I303_101549 -> I303_108613 (indirect effect)
I303_107286 group (I303_107286, I303_107531, I303_104619, I303_106961, I303_102176, I303_106467, I303_105783) -> I303_101661
I303_102967/I303_108049 -| the complex of I303_104616/I303_105037 + I303_106810 + I303_101352
the complex of I303_104616/I303_105037 + I303_106810 + I303_101352 -> I303_105507 (phosphorylation)
the complex of I303_104616/I303_105037 + I303_106810 + I303_101352 -| I303_107968 (phosphorylation)
I303_105507 -| I303_104871; I303_103160
I303_104871 -| I303_104721/I303_107009 (phosphorylation)
the complex of I303_107619 + I303_104822 + I303_104616/I303_105037 + I303_106810 + I303_101352 -| I303_107619 (phosphorylation)
I303_107619 -> I303_104822 (phosphorylation)
the complex of I303_101713 + I303_104616/I303_105037 + I303_106810 + I303_101352 + I303_105896 -> I303_101713 (phosphorylation)
I303_101713 -> I303_105896
I303_105896 -| I303_108613 (dephosphorylation, indirect effect)
I303_102190 -| I303_101713
I303_101216 --- I303_103704
I303_103704 -> 1-Phosphatidyl-D-myo-inositol (phosphorylation)
I303_106871 -| 1-Phosphatidyl-1D-myo-inositol 3-phosphate (indirect effect)
1-Phosphatidyl-1D-myo-inositol 3-phosphate -> I303_108414
I303_100613 -> I303_103704
I303_100253 -> 1-Phosphatidyl-1D-myo-inositol 3-phosphate (dephosphorylation)
I303_103278 -| 1-Phosphatidyl-1D-myo-inositol 3-phosphate (indirect effect)
I303_101707 -> I303_106998; I303_106436
I303_101893 --- I303_106998
the complex of I303_106998 + I303_101893 -> I303_106436 (indirect effect)
the complex of I303_106998 + I303_101893 -> I303_100699
I303_100699 -> I303_106436
I303_100822 -> I303_106436
I303_100822 -| the complex of Phosphatidylethanolamine + I303_106436

## Genes
I303_102967 (28966685): (RefSeq) uncharacterized protein [K00654; EC 2.3.1.50]
I303_108049 (28971739): (RefSeq) uncharacterized protein [K00654; EC 2.3.1.50]
I303_103704 (28967419): (RefSeq) uncharacterized protein [K00914; EC 2.7.1.137]
I303_106871 (28972188): (RefSeq) uncharacterized protein [K00915; EC 2.7.1.140, 2.7.1.151]
I303_102025 (28965535): (RefSeq) uncharacterized protein [K01336; EC 3.4.21.48, 3.4.21.-]
I303_102671 (28966385): (RefSeq) uncharacterized protein [K01381; EC 3.4.23.25]
I303_103901 (28967619): (RefSeq) uncharacterized protein [K01381; EC 3.4.23.25]
I303_107323 (28970425): (RefSeq) uncharacterized protein [K01381; EC 3.4.23.25]
I303_107332 (28970436): (RefSeq) uncharacterized protein [K01381; EC 3.4.23.25]
I303_107334 (28970438): (RefSeq) uncharacterized protein [K01381; EC 3.4.23.25]
I303_104822 (28967896): translation initiation factor 2 subunit 1 [K03237]
I303_104721 (28967998): (RefSeq) uncharacterized protein [K04345; EC 2.7.11.11]
I303_107009 (28970109): (RefSeq) uncharacterized protein [K04345; EC 2.7.11.11]
I303_105896 (28969617): (RefSeq) serine\/threonine-protein phosphatase PP2A catalytic subunit [K04382; EC 3.1.3.16]
I303_104871 (28967844): (RefSeq) uncharacterized protein [K04464; EC 2.7.11.24]
I303_104619 (28968102): actin related protein 2/3 complex, subunit 5 [K05754]
I303_106961 (28970061): actin related protein 2/3 complex, subunit 4 [K05755]
I303_102176 (28965383): actin related protein 2/3 complex, subunit 3 [K05756]
I303_106467 (28971974): actin related protein 2/3 complex, subunit 1A/1B [K05757]
I303_105783 (28969504): actin related protein 2/3 complex, subunit 2 [K05758]
I303_100231 (28963932): (RefSeq) uncharacterized protein [K06027; EC 3.6.4.6]
I303_100919 (28964622): (RefSeq) uncharacterized protein [K06655; EC 2.7.11.22]
I303_106540 (28971902): MFS transporter, UMF1 family [K06902]
I303_106810 (28972246): (RefSeq) uncharacterized protein [K07203; EC 2.7.11.1]
I303_104616 (28968105): regulatory associated protein of mTOR [K07204]
I303_105037 (28969216): regulatory associated protein of mTOR [K07204]
I303_103278 (28967000): (RefSeq) uncharacterized protein [K07756; EC 2.7.4.21]
I303_102160 (28965399): GTPase KRas [K07827]
I303_104756 (28967962): GTPase KRas [K07827]
I303_100682 (28964385): (RefSeq) uncharacterized protein [K07897; EC 3.6.5.2]
I303_101352 (28965061): target of rapamycin complex subunit LST8 [K08266]
I303_108613 (28970761): (RefSeq) serine\/threonine-protein kinase ATG1 [K08269; EC 2.7.11.1]
I303_101661 (28965901): autophagy-related protein 11 [K08330]
I303_107968 (28971660): autophagy-related protein 13 [K08331]
I303_100613 (28964315): (RefSeq) uncharacterized protein [K08333; EC 2.7.11.1]
I303_101216 (28964921): beclin [K08334]
I303_106998 (28970098): ubiquitin-like protein ATG12 [K08336]
I303_101707 (28965857): ubiquitin-like modifier-activating enzyme ATG7 [K08337]
I303_101893 (28965670): autophagy-related protein 5 [K08339]
I303_106436 (28972004): GABA(A) receptor-associated protein [K08341]
I303_100822 (28964523): cysteine protease ATG4 [K08342; EC 3.4.22.-]
I303_100699 (28964401): ubiquitin-like-conjugating enzyme ATG3 [K08343]
I303_108473 (28970904): vesicle transport through interaction with t-SNAREs 1 [K08493]
I303_100748 (90830055): synaptobrevin homolog YKT6 [K08516]
I303_103864 (28967582): vacuolar protein sorting-associated protein 45 [K12479]
I303_101549 (28966018): (RefSeq) uncharacterized protein [K12761; EC 2.7.11.1]
I303_103160 (28966880): (RefSeq) uncharacterized protein [K12767; EC 2.7.11.36]
I303_104892 (28969361): solute carrier family 36 (proton-coupled amino acid transporter) [K14209]
I303_107365 (28970466): alpha-soluble NSF attachment protein [K15296]
I303_107619 (28971329): (RefSeq) uncharacterized protein [K16196; EC 2.7.11.1]
I303_107286 (28970388): actin-related protein 2 [K17260]
I303_101713 (28965850): immunoglobulin-binding protein 1 [K17606]
I303_102190 (28965369): type 2A phosphatase activator TIP41 [K17607]
I303_102791 (28966505): (RefSeq) uncharacterized protein [K17900; EC 3.1.1.3]
I303_103988 (28967704): autophagy-related protein 2 [K17906]
I303_105586 (28968670): autophagy-related protein 9 [K17907]
I303_108414 (28970958): autophagy-related protein 18 [K17908]
I303_100253 (28963954): (RefSeq) uncharacterized protein [K18083; EC 3.1.3.64, 3.1.3.95]
I303_107531 (28970635): actin-related protein 3 [K18584]
I303_105507 (28968749): (RefSeq) uncharacterized protein [K19800; EC 2.7.11.1]
I303_104340 (28968384): vacuolar protein sorting-associated protein 3 [K20177]
I303_106782 (28972275): vacuolar protein sorting-associated protein 8 [K20178]
I303_105460 (28968798): vacuolar protein sorting-associated protein 11 [K20179]
I303_103954 (28967670): vacuolar protein sorting-associated protein 16 [K20180]
I303_102773 (28966486): vacuolar protein sorting-associated protein 18 [K20181]
I303_108607 (28970767): vacuolar protein sorting-associated protein 33A [K20182]
I303_102970 (28966688): Vam6/Vps39-like protein vacuolar protein sorting-associated protein 39 [K20183]
I303_107129 (28970230): vacuolar protein sorting-associated protein 41 [K20184]
I303_101977 (28965585): vacuolar fusion protein MON1 [K20195]
I303_107369 (28970471): autophagy-related protein 27 [K21141]
I303_103649 (28967369): (RefSeq) uncharacterized protein [K21157; EC 2.7.11.1]
